Organism: Brassica napus
Source: MapMan bin assignment (PLAZA 5.0)

Genes assigned to this bin (5):
A05p13290, A04p25040, C04p62100, C04p17080, C04p62090

MapMan bin: Cell cycle organisation > mitosis and meiosis > chromatin condensation > condensin I complex > component CAP-H
Identifier: 13.3.1.2.3
Parent bin: Cell cycle organisation > mitosis and meiosis > chromatin condensation > condensin I complex
